Phototransduction - Sylvia atricapilla (blackcap)
KEGG pathway sati04744
Organism: Sylvia atricapilla (blackcap) (Eukaryotes > Animals > Birds > Passeriformes)
Derived from the reference map by orthology, which does not show that the pathway is active here.
Only part of this genome's gene assignments is listed here.
Class: Organismal Systems > Sensory system

[Interactions and regulation (reference wiring, genes placed by orthology)]
  Calcium cation binds GUCA1B group (GUCA1B, GUCA1A, GUCA1C, 136361214 [GUCA1]).
  GUCA1B group inhibits GUCY2F.
  GUCY2F activates 3',5'-Cyclic GMP.
  Calcium cation binds CALM2 group (CALM2, CALM1, CALML4, 136361996 [CALM]).
  CALM2 group inhibits CNGA1/CNGB1.
  3',5'-Cyclic GMP binds CNGA1/CNGB1.
  GRK7 inhibits RHO/136371664 [RHO] by phosphorylation.
  RHO/136371664 [RHO] activates GNAT1/GNAT2/GNB1.
  GNAT1/GNAT2/GNB1 activates PDE6B/PDE6G.
  SAG inhibits RHO/136371664 [RHO].
  RGS9 inhibits GNAT1/GNAT2/GNB1.
  Magnesium cation binds GUCA1B group.
  GUCA1B group activates GUCY2F.
  RHO/136371664 [RHO] binds 11-cis-Retinal.
  Retinal binds RHO/136371664 [RHO].
  3',5'-Cyclic GMP dissociates from CNGA1/CNGB1.

[Genes]
  GRK7 (136365665): rhodopsin kinase [K00909; EC 2.7.11.14]
  CALM2 (136359430): calmodulin [K02183]
  136361996: calmodulin [K02183]
  CALM1 (136362942): calmodulin [K02183]
  CALML4 (136366764): calmodulin [K02183]
  RHO (136366210): rhodopsin [K04250]
  136371664: rhodopsin [K04250]
  GNB1 (136370642): guanine nucleotide-binding protein G(I)/G(S)/G(T) subunit beta-1 [K04536]
  GNAT1 (136366166): guanine nucleotide-binding protein G(t) subunit alpha 1/2 [K04631]
  GNAT2 (136371548): guanine nucleotide-binding protein G(t) subunit alpha 1/2 [K04631]
  CNGA1 (136359875): cyclic nucleotide gated channel alpha 1 [K04948]
  CNGB1 (136366340): cyclic nucleotide gated channel beta 1 [K04952]
  136361214: guanylate cyclase activator 1 [K08328]
  GUCA1B (136371435): guanylate cyclase activator 1 [K08328]
  GUCA1A (136371462): guanylate cyclase activator 1 [K08328]
  GUCA1C (136373593): guanylate cyclase activator 1 [K08328]
  GUCY2F (136374025): guanylate cyclase 2F [K12322; EC 4.6.1.2]
  SLC24A1 (136366916): solute carrier family 24 (sodium/potassium/calcium exchanger), member 1 [K13749]
  PDE6B (136374500): rod cGMP-specific 3',5'-cyclic phosphodiesterase subunit beta [K13756; EC 3.1.4.35]
  PDE6G (136369185): retinal rod rhodopsin-sensitive cGMP 3',5'-cyclic phosphodiesterase subunit gamma [K13759]
  RGS9 (136369478): regulator of G-protein signaling 9 [K13765]
  SAG (136365616): S-arrestin [K19627]
